Methionine biosynthesis in Oenococcus oeni PSU-1

Genome GCF_000014385.1 (Bacilli); 6 of 10 orthologous groups present.

- ThrA, Homoserine dehydrogenase (COG0460; EC 1.1.1.3): OEOE_RS07455 (WP_011677762.1, 432 aa)
  (1) L-homoserine + NAD(+) = L-aspartate 4-semialdehyde + NADH + H(+). (2) L-homoserine + NADP(+) = L-aspartate 4-semialdehyde + NADPH + H(+)
- MetA, Homoserine O-succinyltransferase (COG1897; EC 2.3.1.46): OEOE_RS03665 (WP_002818647.1, 270 aa)
  L-homoserine + succinyl-CoA = O-succinyl-L-homoserine + CoA
- MetC, Cystathionine gamma-synthase (COG0626; EC 2.5.1.48): OEOE_RS03660 (WP_002818646.1, 378 aa), OEOE_RS08480 (WP_002816880.1, 379 aa)
  O-succinyl-L-homoserine + L-cysteine = L,L-cystathionine + succinate + H(+)
- MET17, O-acetylhomoserine sulfhydrylase (COG2873; EC 2.5.1.49): OEOE_RS01140 (WP_011677388.1, 426 aa)
  O-acetyl-L-homoserine + methanethiol = L-methionine + acetate + H(+)
- MetE, Methionine synthase II (cobalamin-independent) (COG0620; EC 2.1.1.14): OEOE_RS05735 (WP_011677644.1, 385 aa), OEOE_RS08290 (WP_002819572.1, 378 aa)
  5-methyltetrahydropteroyltri-L-glutamate + L-homocysteine = tetrahydropteroyltri-L-glutamate + L-methionine
- MetK, S-adenosylmethionine synthetase (COG0192; EC 2.5.1.6): OEOE_RS04030 (WP_002816583.1, 388 aa)
  L-methionine + ATP + H2O = S-adenosyl-L-methionine + phosphate + diphosphate
Not found in this genome: MET2 (COG2021), MetH1 (COG0646), MetH2 (COG1410), MetK2 (COG1812)
